Tricarboxylic acid cycle in Mycolicibacterium aromaticivorans JS19b1 = JCM 16368

Class: Carbohydrate metabolism. Proteins placed by automatic annotation (unreviewed entries).

Sub-pathway: succinyl-CoA from 2-oxoglutarate (dehydrogenase route)
Step 1 of 1: dihydrolipoyllysine-residue succinyltransferase (EC 2.3.1.61); oxoglutarate dehydrogenase (succinyl-transferring) (EC 1.2.4.2); 2-oxoglutarate decarboxylase (EC 4.1.1.71); 2-hydroxy-3-oxoadipate synthase (EC 2.2.1.5). Genes: kgd (Y900_019610, A0A064CKF1)
  N(6)-[(R)-dihydrolipoyl]-L-lysyl-[protein] + succinyl-CoA = N(6)-[(R)-S(8)-succinyldihydrolipoyl]-L-lysyl-[protein] + CoA [RHEA:15213]
  N(6)-[(R)-lipoyl]-L-lysyl-[protein] + 2-oxoglutarate + H(+) = N(6)-[(R)-S(8)-succinyldihydrolipoyl]-L-lysyl-[protein] + CO2 [RHEA:12188]
  2-oxoglutarate + H(+) = succinate semialdehyde + CO2 [RHEA:10524]
  glyoxylate + 2-oxoglutarate + H(+) = 2-hydroxy-3-oxoadipate + CO2 [RHEA:14341]

Sub-pathway: succinate from succinyl-CoA (ligase route)
Step 1 of 1: succinate--CoA ligase (ADP-forming) (EC 6.2.1.5); succinate--CoA ligase (GDP-forming) (EC 6.2.1.4). Genes: sucD (Y900_008350, A0A064CEB8), sucC (Y900_008355, A0A064CF45)
  succinate + ATP + CoA = succinyl-CoA + ADP + phosphate [RHEA:17661]
  GTP + succinate + CoA = succinyl-CoA + GDP + phosphate [RHEA:22120]

Sub-pathway: fumarate from succinate (eukaryal route)
Step 1 of 1: succinate dehydrogenase (EC 1.3.5.1). Genes: Y900_006920 (A0A064CG76)
  a quinone + succinate = fumarate + a quinol [RHEA:40523]

Sub-pathway: (S)-malate from fumarate
Step 1 of 1: fumarate hydratase (EC 4.2.1.2). Genes: aspA (Y900_018835, A0A064CQ37)
  (S)-malate = fumarate + H2O [RHEA:12460]

Sub-pathway: oxaloacetate from (S)-malate (quinone route)
Step 1 of 1: malate dehydrogenase (quinone) (EC 1.1.5.4). Genes: mqo (Y900_028450, A0A064C969), mqo (Y900_003065, A0A064CE34)
  (S)-malate + a quinone = a quinol + oxaloacetate [RHEA:46012]

Sub-pathway: isocitrate from oxaloacetate
Step 1 of 2: citrate synthase (unknown stereospecificity) (EC 2.3.3.16); citrate (Si)-synthase (EC 2.3.3.1). Genes: Y900_008885 (A0A064CEK6)
  oxaloacetate + acetyl-CoA + H2O = citrate + CoA + H(+) [RHEA:16845]
Step 2 of 2: aconitate hydratase (EC 4.2.1.3); 2-methylisocitrate dehydratase (EC 4.2.1.99). Genes: acnA (Y900_000735, A0A064CCT3)
  citrate = D-threo-isocitrate [RHEA:10336]
  (2S,3R)-3-hydroxybutane-1,2,3-tricarboxylate = 2-methyl-cis-aconitate + H2O [RHEA:17941]

Not placed at a step:
Other members. Genes: Y900_008910 (A0A064CEL1)
